Lipids in Deinococcus soli Cha et al 2016 N5
Subsystem of EMBL GEMs Deinococcus soli Cha et al 2016 N5, a genome-scale metabolic model of Deinococcus soli Cha et al 2016 N5. It holds 6 reactions and 3 genes.
The model file names no subsystems; reactions are grouped by the subsystem or pathway that their identifiers have in BiGG, VMH, KEGG or MetaCyc, so a group may be only a fragment of its pathway.

1. Acetyl CoA C acyltransferase  decanoyl CoA (ACACT5r_1), EC 2.3.1.16
   Acetyl-CoA + Decanoyl CoA ⇌ 3-Oxododecanoyl-CoA + CoA  (cytosol)
   Genes: WP_046843048.1

2. Acetyl CoA C acyltransferase  dodecanoyl CoA (ACACT6r_1)
   Acetyl-CoA + Dodecanoyl CoA n C120CoA ⇌ 3-Oxotetradecanoyl-CoA + CoA  (cytosol)
   Genes: WP_046843048.1

3. Acyl CoA dehydrogenase  2 methylbutnoyl CoA (ACOAD20), EC 1.3.99.2
   O2 + 2 2-Methylbutanoyl-CoA → 2 H2O + 2 Trans-2-Methylbut-2-enoyl-CoA  (cytosol)
   Genes: WP_046842449.1

4. Acyl CoA dehydrogenase  decanoyl CoA (ACOAD4_1), EC 1.1.1, 1.3.99.3
   NAD+ + Decanoyl CoA ⇌ Trans-Dec-2-enoyl-CoA + H+ + NADH  (cytosol)
   Genes: WP_046842449.1

5. Acyl CoA dehydrogenase  dodecanoyl CoA (ACOAD5_1)
   NAD+ + Dodecanoyl CoA n C120CoA ⇌ H+ + NADH + Trans Dodec 2 enoyl CoA  (cytosol)
   Genes: WP_046842449.1

6. 3 hydroxyacyl CoA dehydrogenase (HACOADr)
   NAD+ + 3-Hydroxy-2-methylpropanoate → H+ + NADH + S Methylmalonate semialdehyde  (cytosol)
   Genes: WP_046843051.1